One subsystem of AGORA2 Bacteroides dorei CL02T00C15, a genome-scale metabolic model of Bacteroides dorei CL02T00C15, version 2.01: 4 reactions and 5 genes.

reaction | equation | compartment | EC | gene rule | PMID
Adenine Phosphoribosyltransferase | Adenine + 5-Phospho-alpha-D-ribose 1-diphosphate => AMP + Diphosphate | cytosol | 2.4.2.7, 2.4.2.8 | WP_007841730.1 or HMPREF1063_RS11615 | -
Guanine Phosphoribosyltransferase | Guanine + 5-Phospho-alpha-D-ribose 1-diphosphate => GMP + Diphosphate | cytosol | 2.4.2.22, 2.4.2.7, 2.4.2.8 | HMPREF1063_RS01150 | -
Hypoxanthine Phosphoribosyltransferase (Hypoxanthine) | Hypoxanthine + 5-Phospho-alpha-D-ribose 1-diphosphate => IMP + Diphosphate | cytosol | 2.4.2.8 | HMPREF1063_RS01150 | -
uracil phosphoribosyltransferase | 5-Phospho-alpha-D-ribose 1-diphosphate + uracil => Diphosphate + UMP | cytosol | 2.4.2.9 | (HMPREF1063_RS10315 or WP_007841352.1) and unknown gene | -

Genes: WP_007841730.1, HMPREF1063_RS11615, HMPREF1063_RS01150, HMPREF1063_RS10315, WP_007841352.1

Subsystem: Nucleotide salvage pathway